Pathway: Fructose and mannose metabolism - Azotobacter vinelandii DJ
KEGG pathway avn00051
Organism: Azotobacter vinelandii DJ (Prokaryotes > Bacteria > other Gammaproteobacteria > Azotobacter)
The steps and any description are KEGG's general ones. This genome's genes are matched to them by orthology.
Class: Metabolism > Carbohydrate metabolism

GDP-Man biosynthesis, Fru-6P => GDP-Man (module M01000, complete in this genome):
1. D-Fructose 6-phosphate <=> D-Mannose 6-phosphate. D-Mannose 6-phosphate <=> D-Fructose 6-phosphate (R00772, EC 5.3.1.8). Catalysed by mannose-1-phosphate guanylyltransferase / mannose-6-phosphate isomerase: algA (Avin_10860).
2. D-Mannose 6-phosphate <=> D-Mannose 1-phosphate (R01818, EC 5.4.2.8). Catalysed by phosphomannomutase / phosphoglucomutase: algC (Avin_02910).
3. D-Mannose 1-phosphate => GDP-mannose. GTP + D-Mannose 1-phosphate <=> Diphosphate + GDP-mannose (R00885, EC 2.7.7.13). Catalysed by mannose-1-phosphate guanylyltransferase / mannose-6-phosphate isomerase: algA.

Further reactions:
D-Fructose => D-Fructose 6-phosphate. ATP + D-Fructose <=> ADP + D-Fructose 6-phosphate (R00760, EC 2.7.1.4). Catalysed by fructokinase: Avin_17670, Avin_16610.
D-Fructose 6-phosphate => D-Fructose 1,6-bisphosphate. ATP + D-Fructose 6-phosphate <=> ADP + D-Fructose 1,6-bisphosphate (R00756, EC 2.7.1.11). Catalysed by 6-phosphofructokinase 2: pfkB (Avin_23410).
D-Fructose 1,6-bisphosphate => D-Fructose 6-phosphate. D-Fructose 1,6-bisphosphate + H2O <=> D-Fructose 6-phosphate + Orthophosphate (R00762, EC 3.1.3.11). Catalysed by fructose-1,6-bisphosphatase I: fbp (Avin_45640).
D-Fructose 1,6-bisphosphate <=> D-Glyceraldehyde 3-phosphate. D-Fructose 1,6-bisphosphate <=> Glycerone phosphate + D-Glyceraldehyde 3-phosphate (R01068, EC 4.1.2.13). Catalysed by fructose-bisphosphate aldolase, class II: fba (Avin_05600).
D-Glyceraldehyde 3-phosphate <=> Glycerone phosphate (R01015, EC 5.3.1.1). Catalysed by triosephosphate isomerase (TIM): tpiA-3 (Avin_49910), tpiA-2 (Avin_45770), tpiA-1 (Avin_49960).
D-Fructose 1-phosphate <=> Glycerone phosphate + D-Glyceraldehyde (R02568, EC 4.1.2.13). Catalysed by fructose-bisphosphate aldolase, class II: fba.
D-Fructose 1-phosphate => D-Fructose 1,6-bisphosphate. ATP + D-Fructose 1-phosphate <=> ADP + D-Fructose 1,6-bisphosphate (R13203, EC 2.7.1.56). Catalysed by 1-phosphofructokinase: fruK (Avin_12200).
D-Fructose => D-Fructose 1-phosphate. Protein N(pi)-phospho-L-histidine + D-Fructose <=> Protein histidine + D-Fructose 1-phosphate (R03232, EC 2.7.1.202). Catalysed by fructose PTS system EIIBC or EIIC component: fruA (Avin_12210).
GDP-mannose => GDP-D-mannuronate. GDP-mannose + H2O + 2 NAD+ <=> GDP-D-mannuronate + 2 NADH + 2 H+ (R00880, EC 1.1.1.132). Catalysed by GDP-mannose 6-dehydrogenase: algD (Avin_10970).
GDP-D-mannuronate => (beta-D-Mannuronate)n. GDP-D-mannuronate + (beta-D-Mannuronate)n <=> (beta-D-Mannuronate)n + GDP (R08692, EC 2.4.1.33). Catalysed by mannuronan synthase: alg8 (Avin_10960); mannuronan synthase: alg44 (Avin_10950).
(beta-D-Mannuronate)n <=> (Alginate)n (R08693, EC 5.1.3.37). Catalysed by mannuronan 5-epimerase: algG (Avin_10920).
(Alginate)n <=> Oligouronide with 4-deoxy-alpha-L-erythro-hex-4-enopyranuronosyl group (R03706, EC 4.2.2.3). Catalysed by poly(beta-D-mannuronate) lyase: algL (Avin_10900).
L-Rhamnofuranose => L-Rhamnono-1,4-lactone. L-Rhamnofuranose + NAD+ <=> L-Rhamnono-1,4-lactone + NADH + H+ (R03942, EC 1.1.1.173). Catalysed by L-rhamnose 1-dehydrogenase: Avin_09160.
L-Rhamnonate => 2-Dehydro-3-deoxy-L-rhamnonate. L-Rhamnonate <=> 2-Dehydro-3-deoxy-L-rhamnonate + H2O (R03774, EC 4.2.1.90). Catalysed by L-rhamnonate dehydratase: Avin_09220.
D-Allose 6-phosphate <=> D-Allulose 6-phosphate (R09030, EC 5.3.1.6). Catalysed by ribose 5-phosphate isomerase B: rpiB (Avin_22120).
L-Fucose => L-Fucono-1,5-lactone. L-Fucose + NAD+ <=> L-Fucono-1,5-lactone + NADH + H+ (R08926, EC 1.1.1.122). Catalysed by D-threo-aldose 1-dehydrogenase: Avin_33900.
L-Fucono-1,5-lactone => L-Fuconate. L-Fucono-1,5-lactone + H2O <=> L-Fuconate (R10689, EC 3.1.1.120). Catalysed by L-fucono-1,5-lactonase: Avin_09180.
L-Rhamnose => L-Rhamnono-1,4-lactone. L-Rhamnose + NADP+ <=> L-Rhamnono-1,4-lactone + NADPH + H+ (R10788, EC 1.1.1.377, 1.1.1.378). Catalysed by L-rhamnose 1-dehydrogenase: Avin_09160.
L-Rhamnose => L-Rhamnono-1,4-lactone. L-Rhamnose + NAD+ <=> L-Rhamnono-1,4-lactone + NADH + H+ (R10995, EC 1.1.1.378). Catalysed by L-rhamnose 1-dehydrogenase: Avin_09160.
Mannitol <=> D-Fructose. Mannitol + NAD+ <=> D-Fructose + NADH + H+ (R00868, EC 1.1.1.67). Catalysed by mannitol 2-dehydrogenase: mtlD (Avin_27360).

Modules complete in this genome:
GDP-Man biosynthesis, Fru-6P => GDP-Man (M01000)
